Ribosome biogenesis in eukaryotes - Aeropyrum camini
KEGG pathway acj03008
Organism: Aeropyrum camini (Prokaryotes > Archaea > Thermoproteota > Aeropyrum)
The steps and any description are KEGG's general ones. This genome's genes are matched to them by orthology.
Only part of this genome's gene assignments is listed here.
Class: Genetic Information Processing > Translation

Genes:
  ACAM_0701: translation initiation factor 6 [K03264]
  rnp2 (ACAM_0736): ribonuclease P/MRP protein subunit POP5 [K03537; EC 3.1.26.5]
  rnp1 (ACAM_0269): ribonuclease P protein subunit POP4 [K03538; EC 3.1.26.5]
  rnp3 (ACAM_0913): ribonuclease P/MRP protein subunit RPP1 [K03539; EC 3.1.26.5]
  ACAM_0394: nucleolar GTP-binding protein [K06943]
  ACAM_0532: RIO kinase 1 [K07178; EC 2.7.11.1]
  ACAM_1004: RIO kinase 2 [K07179; EC 2.7.11.1]
  ACAM_0907: U3 small nucleolar ribonucleoprotein protein IMP4 [K14561]
  ACAM_1380: nucleolar protein 56 [K14564]
  ACAM_0388: rRNA small subunit pseudouridine methyltransferase Nep1 [K14568; EC 2.1.1.260]
  ACAM_0738: ribosome maturation protein SDO1 [K14574]
  ACAM_1312: adenylate kinase [K18532; EC 2.7.4.3]
